Flowering under drought stress

Organism: Cannabis sativa
Source: Plant Reactome R-CSC-9928785

Inferred computationally, by protein orthology, from the curated rice pathway; names of forms and residue numbers follow that pathway's proteins.

Parent pathway: Responses to stimuli: abiotic stimuli and stresses
Child pathways:
- Severe drought
- Mild drought

Members (sub-pathways included) (10): LOC115698665, LOC115714490, evm.TU.01.243, evm.TU.01.251, evm.TU.01.687, evm.TU.03.1506, evm.TU.03.581, evm.TU.07.342, evm.TU.10.1661, novel_gene_794_5bd9a17a